Organism: Leptidea sinapis. Proteins placed by automatic annotation (unreviewed entries).

Member: sulfate adenylyltransferase (EC 2.7.7.4). Genes: LSINAPIS_LOCUS2492 (A0A5E4PWQ2)
  sulfate + ATP + H(+) = adenosine 5'-phosphosulfate + diphosphate [RHEA:18133]

Pathway: sulfate assimilation (sulfur metabolism) in Leptidea sinapis.
